One subsystem of EMBL GEMs Sphingomonas pituitosa NBRC 102491, a genome-scale metabolic model of Sphingomonas pituitosa NBRC 102491: 12 reactions and 15 genes.
The model file names no subsystems; reactions are grouped by the subsystem or pathway that their identifiers have in BiGG, VMH, KEGG or MetaCyc, so a group may be only a fragment of its pathway.

reaction | equation | compartment | EC | gene rule | PMID
Glucose 6-phosphate dehydrogenase | D-Glucose 6-phosphate + NADP+ <=> 6-phospho-D-glucono-1,5-lactone + H+ + NADPH | cytosol | 1.1.1.49 | WP_066716689.1 or WP_084253374.1 | -
6-phosphogluconolactonase | 6-phospho-D-glucono-1,5-lactone + H2O => 6-Phospho-D-gluconate + H+ | cytosol | 3.1.1.31 | WP_066716692.1 or WP_066721646.1 | -
6-phosphogluconate dehydratase | 6-Phospho-D-gluconate => 2-Dehydro-3-deoxy-D-gluconate 6-phosphate + H2O | cytosol | 4.2.1.12 | WP_066716695.1 | -
2-dehydro-3-deoxy-phosphogluconate aldolase | 2-Dehydro-3-deoxy-D-gluconate 6-phosphate => Glyceraldehyde 3-phosphate + Pyruvate | cytosol | 4.1.2.55 | WP_066717603.1 | -
Transaldolase | Glyceraldehyde 3-phosphate + Sedoheptulose 7-phosphate <=> D-Erythrose 4-phosphate + D-Fructose 6-phosphate | cytosol | 2.2.1.2 | WP_066721722.1 or WP_066724803.1 | -
Transketolase | D-Erythrose 4-phosphate + D-Xylulose 5-phosphate <=> D-Fructose 6-phosphate + Glyceraldehyde 3-phosphate | cytosol | 2.2.1.1 | WP_066721720.1 or WP_066726921.1 | -
Transketolase | Alpha-D-Ribose 5-phosphate + D-Xylulose 5-phosphate <=> Glyceraldehyde 3-phosphate + Sedoheptulose 7-phosphate | cytosol | 2.2.1.1 | WP_066721720.1 or WP_066726921.1 | -
Phosphogluconate dehydrogenase | 6-Phospho-D-gluconate + NADP+ => CO2 + NADPH + D-Ribulose 5-phosphate | cytosol | 1.1.1.44 | WP_066721724.1 | -
Ribulose 5-phosphate 3-epimerase | D-Ribulose 5-phosphate <=> D-Xylulose 5-phosphate | cytosol | 5.1.3.1 | WP_066724900.1 | -
Ribose-5-phosphate isomerase | Alpha-D-Ribose 5-phosphate <=> D-Ribulose 5-phosphate | cytosol | 5.3.1.6 | WP_066720113.1 or WP_066721718.1 | -
Glucose 6 phosphate isomerase | D-Glucose 6-phosphate <=> Beta D glucose 6 phosphate | cytosol | 5.3.1.9 | WP_066726685.1 | -
Beta-D-Glucose-6-phosphate NADP+ 1-oxoreductase | NADP+ + Beta D glucose 6 phosphate => 6-phospho-D-glucono-1,5-lactone + H+ + NADPH | cytosol | 1.1.1.49 | WP_066716689.1 or WP_084253374.1 | -

Genes: WP_066717603.1, WP_066716695.1, WP_066716689.1, WP_084253374.1, WP_066726685.1, WP_066721724.1, WP_066716692.1, WP_066721646.1, WP_066724900.1, WP_066720113.1, WP_066721718.1, WP_066721722.1, WP_066724803.1, WP_066721720.1, WP_066726921.1

Subsystem: Pentose phosphate pathway